MapMan bin: External stimuli response > temperature > cold response > ICE-CBF cold acclimation transcriptional cascade
Species: Ananas comosus
Database: MapMan bin assignment (PLAZA 5.0)
Identifier: 26.4.3.4
Parent bin: External stimuli response > temperature > cold response
Child terms with annotated genes: External stimuli response > temperature > cold response > ICE-CBF cold acclimation transcriptional cascade > transcription factor (ICE1/2) (2)

External stimuli response > temperature > cold response > ICE-CBF cold acclimation transcriptional cascade > transcription factor (ICE1/2) (2):
Aco022880 Aco015075
